Pathway: Citrate cycle (TCA cycle) - Paeniglutamicibacter sp. Y32M11
KEGG pathway paey00020
Organism: Paeniglutamicibacter sp. Y32M11 (Prokaryotes > Bacteria > Actinomycetota > Paeniglutamicibacter)
The steps and any description are KEGG's general ones. This genome's genes are matched to them by orthology.
Class: Metabolism > Carbohydrate metabolism

Citrate cycle (TCA cycle, Krebs cycle) (module M00009, complete in this genome)
Step 1: Acetyl-CoA + Oxaloacetate <=> Citrate. Citrate + CoA <=> Acetyl-CoA + H2O + Oxaloacetate (R00351, EC 2.3.3.1, 2.3.3.5). Catalysed by citrate synthase: KUF55_11835; 2-methylcitrate synthase: KUF55_06045.
Step 2: Citrate <=> Isocitrate. Citrate <=> cis-Aconitate + H2O (R01325, EC 4.2.1.3). Catalysed by aconitate hydratase A / 2-methylisocitrate dehydratase: acnA (KUF55_06895). Then: Isocitrate <=> cis-Aconitate + H2O (R01900, EC 4.2.1.3). Catalysed by aconitate hydratase A / 2-methylisocitrate dehydratase: acnA. Alternatively: Citrate <=> Isocitrate (R01324, EC 4.2.1.3). Catalysed by aconitate hydratase A / 2-methylisocitrate dehydratase: acnA.
Step 3: Isocitrate => 2-Oxoglutarate. Isocitrate + NADP+ <=> Oxalosuccinate + NADPH + H+ (R01899, EC 1.1.1.42). Catalysed by isocitrate dehydrogenase: KUF55_03440, KUF55_05105. Then: Oxalosuccinate <=> 2-Oxoglutarate + CO2 (R00268, EC 1.1.1.42). Catalysed by isocitrate dehydrogenase: KUF55_03440, KUF55_05105. Alternatively: Isocitrate + NADP+ <=> 2-Oxoglutarate + CO2 + NADPH + H+ (R00267, EC 1.1.1.42). Catalysed by isocitrate dehydrogenase: KUF55_03440, KUF55_05105.
Step 4: 2-Oxoglutarate + Enzyme N6-(lipoyl)lysine => [Dihydrolipoyllysine-residue succinyltransferase] S-succinyldihydrolipoyllysine. 2-Oxoglutarate + Thiamin diphosphate <=> 3-Carboxy-1-hydroxypropyl-ThPP + CO2 (R00621, EC 1.2.4.2). Catalysed by multifunctional 2-oxoglutarate metabolism enzyme: KUF55_11465. Then: 3-Carboxy-1-hydroxypropyl-ThPP + Enzyme N6-(lipoyl)lysine <=> [Dihydrolipoyllysine-residue succinyltransferase] S-succinyldihydrolipoyllysine + Thiamin diphosphate (R03316, EC 1.2.4.2). Catalysed by multifunctional 2-oxoglutarate metabolism enzyme: KUF55_11465. Alternatively: 2-Oxoglutarate + Enzyme N6-(lipoyl)lysine <=> [Dihydrolipoyllysine-residue succinyltransferase] S-succinyldihydrolipoyllysine + CO2 (R01700, EC 1.2.4.2). Catalysed by multifunctional 2-oxoglutarate metabolism enzyme: KUF55_11465.
Step 5: [Dihydrolipoyllysine-residue succinyltransferase] S-succinyldihydrolipoyllysine <=> Succinyl-CoA + Enzyme N6-(dihydrolipoyl)lysine. Succinyl-CoA + Enzyme N6-(dihydrolipoyl)lysine <=> CoA + [Dihydrolipoyllysine-residue succinyltransferase] S-succinyldihydrolipoyllysine (R02570, EC 2.3.1.61). Catalysed by multifunctional 2-oxoglutarate metabolism enzyme: KUF55_11465.
Step 6: Enzyme N6-(dihydrolipoyl)lysine <=> Enzyme N6-(lipoyl)lysine. Enzyme N6-(dihydrolipoyl)lysine + NAD+ <=> Enzyme N6-(lipoyl)lysine + NADH + H+ (R07618, EC 1.8.1.4). Catalysed by dihydrolipoyl dehydrogenase: lpdA (KUF55_06750).
Step 7: Succinyl-CoA <=> Succinate. ATP + Succinate + CoA <=> ADP + Orthophosphate + Succinyl-CoA (R00405, EC 6.2.1.5). Catalysed by succinyl-CoA synthetase alpha subunit: sucD (KUF55_02605); succinyl-CoA synthetase beta subunit: sucC (KUF55_02600). Alternatively: Succinyl-CoA + Acetate <=> Acetyl-CoA + Succinate (R10343, EC 2.8.3.18). Catalysed by succinyl-CoA:acetate CoA-transferase: KUF55_02430.
Step 8: Succinate <=> Fumarate. Quinone + Succinate <=> Hydroquinone + Fumarate (R02164, EC 1.3.5.1). Catalysed by succinate dehydrogenase flavoprotein subunit: sdhA (KUF55_03645), KUF55_15325; succinate dehydrogenase iron-sulfur subunit: KUF55_03640; succinate dehydrogenase cytochrome b subunit: sdhC (KUF55_03655); succinate dehydrogenase membrane anchor subunit: KUF55_03650.
Step 9: Fumarate <=> (S)-Malate. (S)-Malate <=> Fumarate + H2O (R01082, EC 4.2.1.2). Catalysed by fumarate hydratase, class I: KUF55_13675; fumarate hydratase, class II: KUF55_03855.
Step 10: (S)-Malate => Oxaloacetate. (S)-Malate + NAD+ <=> Oxaloacetate + NADH + H+ (R00342, EC 1.1.1.37). Catalysed by malate dehydrogenase: KUF55_13645. Alternatively: (S)-Malate + Quinone <=> Oxaloacetate + Hydroquinone (R00361, EC 1.1.5.4). Catalysed by malate dehydrogenase (quinone): KUF55_10775.

Pyruvate oxidation, pyruvate => acetyl-CoA (module M00307, complete in this genome)
Step 1: Pyruvate + Thiamin diphosphate => 2-(alpha-Hydroxyethyl)thiamine diphosphate. Pyruvate + Thiamin diphosphate <=> 2-(alpha-Hydroxyethyl)thiamine diphosphate + CO2 (R00014, EC 1.2.4.1). Catalysed by pyruvate dehydrogenase E1 component: aceE (KUF55_09960).
Step 2: 2-(alpha-Hydroxyethyl)thiamine diphosphate + Enzyme N6-(lipoyl)lysine <=> [Dihydrolipoyllysine-residue acetyltransferase] S-acetyldihydrolipoyllysine + Thiamin diphosphate (R03270, EC 1.2.4.1). Catalysed by pyruvate dehydrogenase E1 component: aceE.
Step 3: [Dihydrolipoyllysine-residue acetyltransferase] S-acetyldihydrolipoyllysine <=> Acetyl-CoA + Enzyme N6-(dihydrolipoyl)lysine. Acetyl-CoA + Enzyme N6-(dihydrolipoyl)lysine <=> CoA + [Dihydrolipoyllysine-residue acetyltransferase] S-acetyldihydrolipoyllysine (R02569, EC 2.3.1.12). Catalysed by pyruvate dehydrogenase E2 component (dihydrolipoyllysine-residue acetyltransferase): sucB (KUF55_06745).
- Alternative to steps 1-3: Pyruvate => Acetyl-CoA. Pyruvate + CoA + NAD+ <=> Acetyl-CoA + CO2 + NADH + H+ (R00209, EC 1.2.1.104). Catalysed by pyruvate dehydrogenase E1 component: aceE; dihydrolipoyl dehydrogenase: lpdA; pyruvate dehydrogenase E2 component (dihydrolipoyllysine-residue acetyltransferase): sucB.
Step 4: Enzyme N6-(dihydrolipoyl)lysine <=> Enzyme N6-(lipoyl)lysine. Reaction R07618 (lpdA), as in step 6 of module M00009.

Further reactions
- Oxaloacetate => Phosphoenolpyruvate. GTP + Oxaloacetate <=> GDP + Phosphoenolpyruvate + CO2 (R00431, EC 4.1.1.32). Catalysed by phosphoenolpyruvate carboxykinase (GTP): KUF55_01990, KUF55_05100.
- Oxaloacetate => Phosphoenolpyruvate. ITP + Oxaloacetate <=> IDP + Phosphoenolpyruvate + CO2 (R00726, EC 4.1.1.32). Catalysed by phosphoenolpyruvate carboxykinase (GTP): KUF55_01990, KUF55_05100.
- Pyruvate => Oxaloacetate. ATP + Pyruvate + HCO3- <=> ADP + Orthophosphate + Oxaloacetate (R00344, EC 6.4.1.1). Catalysed by pyruvate carboxylase: KUF55_06155.

Modules complete in this genome
- Citrate cycle, first carbon oxidation, oxaloacetate => 2-oxoglutarate (M00010)
- Citrate cycle, second carbon oxidation, 2-oxoglutarate => oxaloacetate (M00011)
- Gluconeogenesis, oxaloacetate => fructose-6P (M00003)
- Citrate cycle (TCA cycle, Krebs cycle) (M00009)
- Pyruvate oxidation, pyruvate => acetyl-CoA (M00307)
- Methylcitrate cycle (M00982)
